Organism: Carpinus fangiana
Source: MapMan bin assignment (PLAZA 5.0)

Genes assigned to this bin (1):
- Cfa012680

MapMan bin: Protein homeostasis > ubiquitin-proteasome system > ubiquitin-fold protein deconjugation > ubiquitin deconjugation > UCH deubiquitinase activities > deubiquitinase (UCH3)
Identifier: 19.2.3.1.3.2
Parent bin: Protein homeostasis > ubiquitin-proteasome system > ubiquitin-fold protein deconjugation > ubiquitin deconjugation > UCH deubiquitinase activities
